# Glycerolipid metabolism - Halobacterium litoreum
KEGG pathway hlu00561
Organism: Halobacterium litoreum (Prokaryotes > Archaea > Methanobacteriota > Halobacterium)
Projected from a reference pathway through KEGG orthologs, so not all of it need apply to this organism.
Class: Metabolism > Lipid metabolism

Reactions
  Glycerol => sn-Glycerol 3-phosphate. ATP + Glycerol <=> ADP + sn-Glycerol 3-phosphate (R00847, EC 2.7.1.30). Catalysed by glycerol kinase: glpK (LT972_07230).
  1,2-Diacyl-3-alpha-D-glucosyl-sn-glycerol => alpha-Kojibiosyldiacylglycerol. UDP-glucose + 1,2-Diacyl-3-alpha-D-glucosyl-sn-glycerol <=> UDP + alpha-Kojibiosyldiacylglycerol (R05164, EC 2.4.1.208). Catalysed by 1,2-diacylglycerol-3-alpha-glucose alpha-1,2-glucosyltransferase: LT972_09755.
  D-Glyceraldehyde <=> D-Glycerate. D-Glyceraldehyde + NAD+ + H2O <=> D-Glycerate + NADH + H+ (R01752, EC 1.2.1.3). Catalysed by aldehyde dehydrogenase (NAD+): LT972_08460, LT972_13285.
  D-Glycerate => 2-Phospho-D-glycerate. D-Glycerate + ATP <=> 2-Phospho-D-glycerate + ADP (R08572, EC 2.7.1.165). Catalysed by glycerate 2-kinase: LT972_00865.
